# Protein modification > phosphorylation > CMGC protein kinase superfamily > CDK protein kinase families > protein kinase (CDKF/CDK20)

Organism: Sorghum bicolor
Source: MapMan bin assignment (PLAZA 5.0)

Genes assigned to this bin (1):
- LOC8085371 (cyclin-dependent kinase F-1)

Identifier: 18.4.3.1.6
Parent bin: Protein modification > phosphorylation > CMGC protein kinase superfamily > CDK protein kinase families
